Organism: Strongylocentrotus purpuratus. Proteins placed by automatic annotation (unreviewed entries).

Sub-pathway: XMP from IMP
Step 1 of 1: IMP dehydrogenase (EC 1.1.1.205). Genes: LOC115919533 (A0A7M7N0P0), LOC752101 (A0A7M7PXW9)
  IMP + NAD(+) + H2O = XMP + NADH + H(+) [RHEA:11708]

Pathway: XMP biosynthesis via de novo pathway (purine metabolism) in Strongylocentrotus purpuratus.
